Taurine and hypotaurine metabolism - Hymenobacter weizhouensis
KEGG pathway hyu00430
Organism: Hymenobacter weizhouensis (Prokaryotes > Bacteria > Bacteroidota > Hymenobacter)
Genes are placed on KEGG's reference pathway by orthology. The organism may not use every step.
Only part of this genome's gene assignments is listed here.
Class: Metabolism > Metabolism of other amino acids

[Reactions]
- Acetyl-CoA <=> Acetyl phosphate. Acetyl-CoA + Orthophosphate <=> CoA + Acetyl phosphate (R00230, EC 2.3.1.8). Catalysed by phosphate acetyltransferase: pta (OIS53_15165).
- Taurine => 5-L-Glutamyl-taurine. (5-L-Glutamyl)-peptide + Taurine <=> Peptide + 5-L-Glutamyl-taurine (R01687, EC 2.3.2.2). Catalysed by gamma-glutamyltranspeptidase / glutathione hydrolase: ggt (OIS53_00860).

[Modules complete in this genome]
- Phosphate acetyltransferase-acetate kinase pathway, acetyl-CoA => acetate (M00579)
